Lipid IV(A) biosynthesis in Paracellulophaga baltica

Class: Glycolipid biosynthesis. Proteins placed by automatic annotation (unreviewed entries).

Sub-pathway: lipid IV(A) from (3R)-3-hydroxytetradecanoyl-[acyl-carrier-protein] and UDP-N-acetyl-alpha-D-glucosamine
Step 2 of 6: UDP-3-O-acyl-N-acetylglucosamine deacetylase (EC 3.5.1.108); 3-hydroxyacyl-[acyl-carrier-protein] dehydratase (EC 4.2.1.59). Genes: lpxC (SAMN04487992_104136, A0A1G7G5B7)
  a UDP-3-O-[(3R)-3-hydroxyacyl]-N-acetyl-alpha-D-glucosamine + H2O = a UDP-3-O-[(3R)-3-hydroxyacyl]-alpha-D-glucosamine + acetate [RHEA:67816]
  a (3R)-hydroxyacyl-[ACP] = a (2E)-enoyl-[ACP] + H2O [RHEA:13097]
Step 6 of 6: tetraacyldisaccharide 4'-kinase (EC 2.7.1.130). Genes: lpxK (SAMN04487992_11323, A0A1G7KKK4)
  a lipid A disaccharide + ATP = a lipid IVA + ADP + H(+) [RHEA:67840]
